A KEGG organism pathway
Organism: Metarhizium brunneum (Eukaryotes > Fungi > Ascomycetes > Sordariomycetes)
The steps and any description are KEGG's general ones. This genome's genes are matched to them by orthology.

[Genes]
scon-3_0 (26238644): S-phase kinase-associated protein 1 [K03094]
scon-3_1 (90968151): S-phase kinase-associated protein 1 [K03094]
ckb-1 (26239876): casein kinase II subunit beta [K03115]
ckb-2 (26243325): casein kinase II subunit beta [K03115]
HDAC1 (26237407): histone deacetylase 1/2 [K06067; EC 3.5.1.98]
UBC1 (26242188): ubiquitin-conjugating enzyme E2 D [K06689; EC 2.3.2.23]
HAT2 (26245037): histone-binding protein RBBP4 [K10752]
eed (26239193): polycomb protein EED [K11462]
G6M90_00g095460 (26241207): DDB1- and CUL4-associated factor 7 [K11805]
ubp21 (26241106): ubiquitin carboxyl-terminal hydrolase 7 [K11838; EC 3.4.19.12]
IPI1 (26245303): pre-rRNA-processing protein IPI1 [K14827]
Wdr5 (26240526): COMPASS component SWD3 [K14963]

This pathway is Polycomb repressive complex - Metarhizium brunneum.
KEGG pathway mbrn03083
Class: Genetic Information Processing > Chromosome
